Organism: Takifugu rubripes. Proteins placed by automatic annotation (unreviewed entries).

Member: protein-synthesizing GTPase (EC 3.6.5.3). Genes: GFM1 (H2TEZ8)
  GTP + H2O = GDP + phosphate + H(+) [RHEA:19669]

Pathway: polypeptide chain elongation (protein biosynthesis) in Takifugu rubripes.
